A KEGG organism pathway
Organism: Brucella canis ATCC 23365 (Prokaryotes > Bacteria > Alphaproteobacteria > Brucella)
The steps and any description are KEGG's general ones. This genome's genes are matched to them by orthology.

Interactions and regulation (reference wiring, genes placed by orthology):
Key: -> activation, -| inhibition, => induced expression, =| repressed expression, --- binding, -+- dissociation, ..> indirect effect, -/- lost interaction, ... state change.
Succinate semialdehyde -| BCAN_A1682 [blcR]

Genes:
hfq (BCAN_A1130): RNA chaperone Hfq [K03666]
BCAN_A1028: 3-deoxy-7-phosphoheptulonate synthase [K01626; EC 2.5.1.54]
BCAN_A1403: phenazine biosynthesis protein PhzF family [K06998; EC 5.3.3.17]
trbJ (BCAN_B0370): P-type conjugative transfer protein TrbJ [K20266]
trbL (BCAN_B0369): P-type conjugative transfer protein TrbL [K07344]
BCAN_B0119: extracellular solute-binding protein family 1 [K02055]
BCAN_B0328: extracellular solute-binding protein family 1 [K02055]
BCAN_B0824: ABC transporter, periplasmic substrate-binding protein [K02055]
BCAN_B0117: Hypothetical protein [K02053]
BCAN_B0331: binding-protein-dependent transport systems inner membrane component [K02053]
BCAN_B0821: binding-protein-dependent transport systems inner membrane component [K02053]
BCAN_B0118: Hypothetical protein [K02054]
BCAN_B0330: binding-protein-dependent transport systems inner membrane component [K02054]
BCAN_B0822: binding-protein-dependent transport systems inner membrane component [K02054]
BCAN_B0116: polyamine ABC transporter, ATP-binding protein [K02052]
BCAN_B0329: polyamine ABC transporter, ATP-binding protein [K02052]
BCAN_B0823: ABC transporter related [K02052]
livJ (BCAN_A0014): Leu/Ile/Val-binding protein precursor [K01999]
BCAN_A1316: Extracellular ligand-binding receptor [K01999]
livJ (BCAN_A1820): Leu/Ile/Val-binding protein precursor [K01999]
livJ (BCAN_A1823): Leu/Ile/Val-binding protein precursor [K01999]
BCAN_B0026: Hypothetical protein [K01999]
BCAN_B0395: Hypothetical protein [K01999]
BCAN_B0648: Hypothetical protein [K01999]
BCAN_B0974: Hypothetical protein [K01999]
BCAN_B1204: Hypothetical protein [K01999]
BCAN_B1223: Extracellular ligand-binding receptor [K01999]
BCAN_A1829: Hypothetical protein [K01997]
BCAN_B0027: inner-membrane translocator [K01997]
BCAN_B0396: branched-chain amino acid ABC transporter, permease protein [K01997]
BCAN_B0649: Hypothetical protein [K01997]
BCAN_B0977: Hypothetical protein [K01997]
BCAN_B1205: Hypothetical protein, conserved [K01997]
BCAN_B1224: high-affinity branched-chain amino acid transporter membrane protein [K01997]
BCAN_A1828: inner-membrane translocator [K01998]
BCAN_B0028: inner-membrane translocator [K01998]
BCAN_B0650: inner-membrane translocator [K01998]
BCAN_B0978: inner-membrane translocator [K01998]
BCAN_B1206: inner-membrane translocator:ABC transporter [K01995, K01998]
BCAN_A1827: ABC transporter related [K01995]
BCAN_B0651: ABC transporter related [K01995]
BCAN_B0975: ABC transporter related [K01995]
BCAN_B1226: ABC transporter related [K01995]
BCAN_B0030: ABC transporter related [K01996]
BCAN_B0398: ATP/GTP-binding site motif A (P-loop):ABC transporter:AAA ATPase [K01996]
BCAN_B0652: ABC transporter related [K01996]
BCAN_B0976: ABC transporter related [K01996]
BCAN_B1207: branched-chain amino acid transport ATP-binding protein livF [K01996]
BCAN_B1227: high-affinity branched-chain amino acid transporter ATP-binding protein [K01996]
BCAN_A1682: regulatory protein IclR [K20539]
BCAN_A0294: AMP-dependent synthetase and ligase [K01897; EC 6.2.1.3]
fur (BCAN_B1153): Ferric uptake regulation protein [K09823]
ribD (BCAN_A0780): riboflavin biosynthesis protein RibD [K11752; EC 3.5.4.26, 1.1.1.193]
oppA (BCAN_B0537): Oligopeptide-binding protein oppA precursor [K15580]
oppA (BCAN_B0538): Oligopeptide-binding protein oppA precursor [K15580]
BCAN_B0536: Hypothetical protein [K15581]
BCAN_B0535: binding-protein-dependent transport systems inner membrane component [K15582]
BCAN_B0534: ABC transporter related [K10823, K15583]
gsiB (BCAN_B0412): Glutathione-binding protein gsiB precursor [K02035]
BCAN_B0576: extracellular solute-binding protein family 5 [K02035]
BCAN_B0800: extracellular solute-binding protein family 5 [K02035]
gsiB (BCAN_B1032): Glutathione-binding protein gsiB precursor [K02035]
gsiB (BCAN_B1107): Glutathione-binding protein gsiB precursor [K02035]
gsiB (BCAN_B1113): Glutathione-binding protein gsiB precursor [K02035]
BCAN_B0411: permease component of ABC transporter [K02033]
BCAN_B0799: binding-protein-dependent transport systems inner membrane component [K02033]
BCAN_B1031: Hypothetical protein [K02033]
dppB (BCAN_B1104): Dipeptide transport system permease protein dppB [K02033]
BCAN_B1114: ABC di/oligopeptide transporter, inner membrane subunit [K02033]
dppB (BCAN_B1121): Dipeptide transport system permease protein dppB [K02033]
BCAN_B0410: permease component of ABC transporter [K02034]
BCAN_B0798: binding-protein-dependent transport systems inner membrane component [K02034]
dppC (BCAN_B1030): Dipeptide transport system permease protein dppC [K02034]
dppC (BCAN_B1103): Dipeptide transport system permease protein dppC [K02034]
dppC (BCAN_B1115): Dipeptide transport system permease protein dppC [K02034]
dppC (BCAN_B1122): Dipeptide transport system permease protein dppC [K02034]
BCAN_B0408: oligopeptide/dipeptide ABC transporter, ATP-binding protein, C-terminal domain [K02031]
gsiA (BCAN_B0797): Glutathione import ATP-binding protein gsiA [K02031]
BCAN_B1029: oligopeptide/dipeptide ABC transporter, ATP-binding protein, C-terminal domain [K02031]
BCAN_B1102: oligopeptide/dipeptide ABC transporter, ATP-binding protein, C-terminal domain [K02031]
BCAN_B1116: oligopeptide/dipeptide ABC transporter, ATP-binding protein, C-terminal domain [K02031]
BCAN_B0407: oligopeptide/dipeptide ABC transporter, ATP-binding protein, C-terminal domain [K02032]
gsiA (BCAN_B0796): Glutathione import ATP-binding protein gsiA [K02032]
oppF (BCAN_B1028): Oligopeptide transport ATP-binding protein oppF [K02032]
BCAN_B1101: oligopeptide/dipeptide ABC transporter, ATP-binding protein, C-terminal domain [K02032]
BCAN_B1117: oligopeptide/dipeptide ABC transporter, ATP-binding protein, C-terminal domain [K02032]
oxaA (BCAN_B1044): Inner membrane protein oxaA [K03217]
secD (BCAN_A0905): protein-export membrane protein SecD [K12257]
secD (BCAN_A1349): protein-export membrane protein SecD [K12257]
secE (BCAN_A1272): preprotein translocase, SecE subunit [K03073]
secG (BCAN_A1156): preprotein translocase, SecG subunit [K03075]
BCAN_A1236: Hypothetical protein [K03076]
yajC (BCAN_A0904): preprotein translocase, YajC subunit [K03210]
secA (BCAN_A1989): preprotein translocase, SecA subunit [K03070; EC 7.4.2.8]
ftsY (BCAN_A1978): signal recognition particle-docking protein FtsY [K03110]
secB (BCAN_A2118): protein-export protein SecB [K03071]
ffh (BCAN_A1864): signal recognition particle protein [K03106; EC 3.6.5.4]

Compounds on the reference map, across all species:
Oxygen; Orthophosphate; Sulfate; Succinate semialdehyde; 4-Aminobutanoate; L-Noradrenaline; L-Adrenaline; L-Fucose; N-Butyryl-L-homoserine lactone; N-(3-Oxooctanoyl)homoserine lactone; N-Heptanoylhomoserine lactone; N-(3-Hydroxy-7-cis-tetradecenoyl)homoserine lactone; 2-Heptyl-3-hydroxy-quinolone; AI-2; 3',5'-Cyclic diGMP; CAI-1; N-Acyl-L-homoserine lactone; cis-11-Methyl-2-dodecenoic acid; 2-Heptyl-4(1H)-quinolone; N-(4-Coumaroyl)-L-homoserine lactone; (4S)-4-Hydroxy-5-phosphooxypentane-2,3-dione; N-(3-Hydroxybutanoyl)-L-homoserine lactone; N-Hexanoyl-L-homoserine lactone; N-(3-Oxohexanoyl)-L-homoserine lactone; N-Octanoyl-L-homoserine lactone; N-3-Hydroxyoctanoyl-L-homoserine lactone; N-3-Oxo-dodecanoyl-L-homoserine lactone; cis-2-Dodecenoic acid; AIP-1; CSP; CSP; Blp; SHP2; SHP3; cCF10; iCF10; cAD1; iAD1; ComX pheromone; PhrA pentapeptide; PhrC pentapeptide; PhrE pentapeptide; PhrF pentapeptide; PhrG pentapeptide; PhrH pentapeptide; PhrK pentapeptide; NprX peptide; PapR peptide; AIP-2; AIP-3; AIP-4; AgrD peptide; AgrD1 peptide; GBAP; R-THMF

Name of this pathway: Quorum sensing - Brucella canis ATCC 23365
KEGG pathway bcs02024
Class: Cellular Processes > Cellular community - prokaryotes

Quorum sensing (QS) is a regulatory system that allows bacteria to share information about cell density and adjust gene expression accordingly. All QS bacteria produce and release chemical signal molecules called autoinducers (AIs) that increase in concentration as a function of cell density. The most commonly studied AIs belong to one of the following three categories: acylated homoserine lactones, also referred to as AI-1, used by Gram-negative bacteria; peptide signals, used by Gram-positive bacteria; and AI-2, used by both Gram-negative and Gram-positive bacteria. QS can be divided into at least 4 steps: production of AIs by the bacterial cell; release of AIs, either actively or passively, into the surrounding environment; recognition of AIs by specific receptors; and leading to changes in gene regulation once they exceed a threshold concentration. The processes controlled by QS include virulence, competence, conjugation, antibiotic production, motility, sporulation, and biofilm formation.

Related pathways:
Flagellar assembly
